MapMan bin: Cell wall organisation > cell wall proteins > hydroxyproline-rich glycoprotein activities > arabinogalactan-protein activities > arabinogalactan protein glycosylation
Species: Cucumis sativus
Database: MapMan bin assignment (MapMan store resource 536)
Identifier: 21.4.1.1.5
Parent bin: Cell wall organisation > cell wall proteins > hydroxyproline-rich glycoprotein activities > arabinogalactan-protein activities
Child terms with annotated genes: Cell wall organisation > cell wall proteins > hydroxyproline-rich glycoprotein activities > arabinogalactan-protein activities > arabinogalactan protein glycosylation > hydroxyproline O-galactosyltransferase (GALT) (4); Cell wall organisation > cell wall proteins > hydroxyproline-rich glycoprotein activities > arabinogalactan-protein activities > arabinogalactan protein glycosylation > hydroxyproline-O-galactosyltransferase (HPGT) (2)

Cell wall organisation > cell wall proteins > hydroxyproline-rich glycoprotein activities > arabinogalactan-protein activities > arabinogalactan protein glycosylation > hydroxyproline O-galactosyltransferase (GALT) (4):
csav3_1g008060, csav3_3g015390, csav3_5g032120, csav3_6g052080

Cell wall organisation > cell wall proteins > hydroxyproline-rich glycoprotein activities > arabinogalactan-protein activities > arabinogalactan protein glycosylation > hydroxyproline-O-galactosyltransferase (HPGT) (2):
- csav3_2g032210
- csav3_5g000790
